Malonyl-CoA biosynthesis in Cochlearius cochlearius

Class: Lipid metabolism. Proteins placed by automatic annotation (unreviewed entries).

Other members. Genes: Acac (COCCOC_R11354, A0A7K8PT36)
